L-lysine biosynthesis via DAP pathway in Sulfolobus acidocaldarius DSM 639

Class: Amino-acid biosynthesis. Proteins placed by automatic annotation (unreviewed entries).

Sub-pathway: (S)-tetrahydrodipicolinate from L-aspartate
Step 1 of 4: aspartate kinase (EC 2.7.2.4). Genes: Saci_1412 (Q4J8Y8)
  L-aspartate + ATP = 4-phospho-L-aspartate + ADP [RHEA:23776]

Sub-pathway: LL-2,6-diaminopimelate from (S)-tetrahydrodipicolinate (succinylase route)
Step 3 of 3: succinyl-diaminopimelate desuccinylase (EC 3.5.1.18). Genes: argE (Saci_2131, Q4J701), dapE (Saci_1645, Q4J8C5)
  N-succinyl-(2S,6S)-2,6-diaminopimelate + H2O = (2S,6S)-2,6-diaminopimelate + succinate [RHEA:22608]
